UDP-D-xylose biosynthesis

Organism: Amborella trichopoda
Source: Plant Reactome R-ATR-1119563

Inferred computationally, by protein orthology, from the curated rice pathway; names of forms and residue numbers follow that pathway's proteins.

Part of: Carbohydrate metabolism

Steps:

(1) UDP-glucuronate decarboxylase
Reaction: UDP-GlcA => UDP-Xyl + CO2
Compartment: cytosol
Enzyme or catalyst: UDP-glucuronate decarboxylase., UDP-glucuronate decarboxylase activity (EC 4.1.1.35)
Where:
  UDP-GlcA = UDP-alpha-D-glucuronate(3-)
  UDP-Xyl = UDP-alpha-D-xylose(2-)
  UDP-glucuronate decarboxylase. = any of LOC18436004, LOC18441496

Members (2): LOC18436004, LOC18441496